# Purine metabolism - Empedobacter brevis
KEGG pathway ebv00230
Organism: Empedobacter brevis (Prokaryotes > Bacteria > Bacteroidota > Empedobacter)
Projected from a reference pathway through KEGG orthologs, so not all of it need apply to this organism.
Class: Metabolism > Nucleotide metabolism

## De novo purine biosynthesis, PRPP + glutamine => IMP (module M00048, complete in this genome)
(1) 5-Phospho-alpha-D-ribose 1-diphosphate + L-Glutamine => 5-Phosphoribosylamine. 5-Phosphoribosylamine + Diphosphate + L-Glutamate <=> L-Glutamine + 5-Phospho-alpha-D-ribose 1-diphosphate + H2O (R01072, EC 2.4.2.14). Catalysed by amidophosphoribosyltransferase: F0358_09235.
(2) 5-Phosphoribosylamine => 5'-Phosphoribosylglycinamide. ATP + 5-Phosphoribosylamine + Glycine <=> ADP + Orthophosphate + 5'-Phosphoribosylglycinamide (R04144, EC 6.3.4.13). Catalysed by phosphoribosylamine---glycine ligase: purD (F0358_09270).
(3) 5'-Phosphoribosylglycinamide => 5'-Phosphoribosyl-N-formylglycinamide. 10-Formyltetrahydrofolate + 5'-Phosphoribosylglycinamide <=> Tetrahydrofolate + 5'-Phosphoribosyl-N-formylglycinamide (R04325, EC 2.1.2.2). Catalysed by phosphoribosylglycinamide formyltransferase 1: purN (F0358_09260), F0358_16195.
(4) 5'-Phosphoribosyl-N-formylglycinamide => 2-(Formamido)-N1-(5'-phosphoribosyl)acetamidine. ATP + 5'-Phosphoribosyl-N-formylglycinamide + L-Glutamine + H2O <=> ADP + Orthophosphate + 2-(Formamido)-N1-(5'-phosphoribosyl)acetamidine + L-Glutamate (R04463, EC 6.3.5.3). Catalysed by phosphoribosylformylglycinamidine synthase: F0358_09225.
(5) 2-(Formamido)-N1-(5'-phosphoribosyl)acetamidine => Aminoimidazole ribotide. ATP + 2-(Formamido)-N1-(5'-phosphoribosyl)acetamidine <=> ADP + Orthophosphate + Aminoimidazole ribotide (R04208, EC 6.3.3.1). Catalysed by phosphoribosylformylglycinamidine cyclo-ligase: F0358_09245.
(6) Aminoimidazole ribotide => 5-Carboxyamino-1-(5-phospho-D-ribosyl)imidazole. ATP + Aminoimidazole ribotide + HCO3- <=> ADP + Orthophosphate + 5-Carboxyamino-1-(5-phospho-D-ribosyl)imidazole (R07404, EC 6.3.4.18). Catalysed by 5-(carboxyamino)imidazole ribonucleotide synthase: F0358_03540.
(7) 5-Carboxyamino-1-(5-phospho-D-ribosyl)imidazole <=> 1-(5-Phospho-D-ribosyl)-5-amino-4-imidazolecarboxylate (R07405, EC 5.4.99.18). Catalysed by 5-(carboxyamino)imidazole ribonucleotide mutase: purE (F0358_03545).
(8) 1-(5-Phospho-D-ribosyl)-5-amino-4-imidazolecarboxylate <=> 1-(5'-Phosphoribosyl)-5-amino-4-(N-succinocarboxamide)-imidazole. ATP + 1-(5-Phospho-D-ribosyl)-5-amino-4-imidazolecarboxylate + L-Aspartate <=> ADP + Orthophosphate + 1-(5'-Phosphoribosyl)-5-amino-4-(N-succinocarboxamide)-imidazole (R04591, EC 6.3.2.6). Catalysed by phosphoribosylaminoimidazole-succinocarboxamide synthase: F0358_09230.
(9) 1-(5'-Phosphoribosyl)-5-amino-4-(N-succinocarboxamide)-imidazole <=> 1-(5'-Phosphoribosyl)-5-amino-4-imidazolecarboxamide. 1-(5'-Phosphoribosyl)-5-amino-4-(N-succinocarboxamide)-imidazole <=> Fumarate + 1-(5'-Phosphoribosyl)-5-amino-4-imidazolecarboxamide (R04559, EC 4.3.2.2). Catalysed by adenylosuccinate lyase: F0358_16435.
(10) 1-(5'-Phosphoribosyl)-5-amino-4-imidazolecarboxamide => 1-(5'-Phosphoribosyl)-5-formamido-4-imidazolecarboxamide. 10-Formyltetrahydrofolate + 1-(5'-Phosphoribosyl)-5-amino-4-imidazolecarboxamide <=> Tetrahydrofolate + 1-(5'-Phosphoribosyl)-5-formamido-4-imidazolecarboxamide (R04560, EC 2.1.2.3). Catalysed by phosphoribosylaminoimidazolecarboxamide formyltransferase / IMP cyclohydrolase: purH (F0358_09265).
(11) 1-(5'-Phosphoribosyl)-5-formamido-4-imidazolecarboxamide <=> IMP. IMP + H2O <=> 1-(5'-Phosphoribosyl)-5-formamido-4-imidazolecarboxamide (R01127, EC 3.5.4.10). Catalysed by phosphoribosylaminoimidazolecarboxamide formyltransferase / IMP cyclohydrolase: purH.

## Guanine ribonucleotide biosynthesis, IMP => GDP,GTP (module M00050, complete in this genome)
(1) IMP => Xanthosine 5'-phosphate. IMP + NAD+ + H2O <=> Xanthosine 5'-phosphate + NADH + H+ (R01130, EC 1.1.1.205). Catalysed by IMP dehydrogenase: guaB (F0358_08260).
(2) Xanthosine 5'-phosphate => GMP. ATP + Xanthosine 5'-phosphate + Ammonia <=> AMP + Diphosphate + GMP (R01230, EC 6.3.5.2). Catalysed by GMP synthase (glutamine-hydrolysing): guaA (F0358_17005). Alternatively: ATP + Xanthosine 5'-phosphate + L-Glutamine + H2O <=> AMP + Diphosphate + GMP + L-Glutamate (R01231, EC 6.3.5.2). Catalysed by GMP synthase (glutamine-hydrolysing): guaA.
(3) GMP <=> GDP. ATP + GMP <=> ADP + GDP (R00332, EC 2.7.4.8). Catalysed by guanylate kinase: F0358_08645.
(4) GDP <=> GTP. ATP + GDP <=> ADP + GTP (R00330, EC 2.7.4.6). Catalysed by nucleoside-diphosphate kinase: F0358_03060.

## Adenine ribonucleotide biosynthesis, IMP => ADP,ATP (module M00049, complete in this genome)
(1) IMP => N6-(1,2-Dicarboxyethyl)-AMP. GTP + IMP + L-Aspartate <=> GDP + Orthophosphate + N6-(1,2-Dicarboxyethyl)-AMP (R01135, EC 6.3.4.4). Catalysed by adenylosuccinate synthase: F0358_16425.
(2) N6-(1,2-Dicarboxyethyl)-AMP => AMP. N6-(1,2-Dicarboxyethyl)-AMP <=> Fumarate + AMP (R01083, EC 4.3.2.2). Catalysed by adenylosuccinate lyase: F0358_16435.
(3) AMP <=> ADP. ATP + AMP <=> 2 ADP (R00127, EC 2.7.4.3). Catalysed by adenylate kinase: F0358_07890.
(4) ADP <=> ATP. ATP + NDP <=> ADP + Nucleoside triphosphate (R00331, EC 2.7.4.6). Catalysed by nucleoside-diphosphate kinase: F0358_03060.

## Deoxyribonucleotide biosynthesis, ADP/GDP/CDP/UDP => dATP/dGTP/dCTP/dUTP (module M00053, complete in this genome)
(1) ADP => dADP. dADP + Thioredoxin disulfide + H2O <=> Thioredoxin + ADP (R02017, EC 1.17.4.1). Catalysed by ribonucleoside-diphosphate reductase alpha chain: F0358_16370; ribonucleoside-diphosphate reductase beta chain: F0358_10530, F0358_16375.
(2) dADP <=> dATP. ATP + dADP <=> ADP + dATP (R01137, EC 2.7.4.6). Catalysed by nucleoside-diphosphate kinase: F0358_03060.
(3) New starting compound: GDP => dGDP. dGDP + Thioredoxin disulfide + H2O <=> GDP + Thioredoxin (R02019, EC 1.17.4.1). Catalysed by ribonucleoside-diphosphate reductase alpha chain: F0358_16370; ribonucleoside-diphosphate reductase beta chain: F0358_10530, F0358_16375.
(4) dGDP <=> dGTP. ATP + dGDP <=> ADP + dGTP (R01857, EC 2.7.4.6). Catalysed by nucleoside-diphosphate kinase: F0358_03060.
(5) New starting compound: CDP => dCDP. dCDP + Thioredoxin disulfide + H2O <=> Thioredoxin + CDP (R02024, EC 1.17.4.1). Catalysed by ribonucleoside-diphosphate reductase alpha chain: F0358_16370; ribonucleoside-diphosphate reductase beta chain: F0358_10530, F0358_16375.
(6) dCDP => dCTP. ATP + dCDP <=> ADP + dCTP (R02326, EC 2.7.4.6). Catalysed by nucleoside-diphosphate kinase: F0358_03060.
(7) New starting compound: UDP => dUDP. dUDP + Thioredoxin disulfide + H2O <=> Thioredoxin + UDP (R02018, EC 1.17.4.1). Catalysed by ribonucleoside-diphosphate reductase alpha chain: F0358_16370; ribonucleoside-diphosphate reductase beta chain: F0358_10530, F0358_16375.
(8) dUDP => dUTP. ATP + dUDP <=> ADP + dUTP (R02331, EC 2.7.4.6). Catalysed by nucleoside-diphosphate kinase: F0358_03060.

## Guanine ribonucleotide degradation, GMP => Urate (module M00959, partly present)
(1) GMP => Guanosine. GMP + H2O <=> Guanosine + Orthophosphate (R01227, EC 3.1.3.5). Catalysed by 5'-nucleotidase: F0358_11695; 5'/3'-nucleotidase: surE (F0358_07835).
(2) Guanosine <=> Guanine. Guanosine + Orthophosphate <=> Guanine + alpha-D-Ribose 1-phosphate (R02147, EC 2.4.2.1). Catalysed by purine-nucleoside phosphorylase: F0358_11390.
(3) Guanine => Xanthine. Reaction R01676. No gene is listed for this step.
(4) Xanthine => Urate. Reaction R02103 or R02107. No gene is listed for this step.

## Further reactions
* IMP => Inosine. IMP + H2O <=> Inosine + Orthophosphate (R01126, EC 3.1.3.5). Catalysed by 5'-nucleotidase: F0358_11695; 5'/3'-nucleotidase: surE.
* AMP => Adenosine. AMP + H2O <=> Adenosine + Orthophosphate (R00183, EC 3.1.3.5). Catalysed by 5'-nucleotidase: F0358_11695; 5'/3'-nucleotidase: surE.
* Inosine <=> Hypoxanthine. Inosine + Orthophosphate <=> Hypoxanthine + alpha-D-Ribose 1-phosphate (R01863, EC 2.4.2.1). Catalysed by purine-nucleoside phosphorylase: F0358_11390.
* 5-Hydroxyisourate => 5-Hydroxy-2-oxo-4-ureido-2,5-dihydro-1H-imidazole-5-carboxylate. 5-Hydroxyisourate + H2O <=> 5-Hydroxy-2-oxo-4-ureido-2,5-dihydro-1H-imidazole-5-carboxylate (R06601, EC 3.5.2.17). Catalysed by 5-hydroxyisourate hydrolase: uraH (F0358_14050).
* D-Ribose 5-phosphate => 5-Phospho-alpha-D-ribose 1-diphosphate. ATP + D-Ribose 5-phosphate <=> AMP + 5-Phospho-alpha-D-ribose 1-diphosphate (R01049, EC 2.7.6.1). Catalysed by ribose-phosphate pyrophosphokinase: F0358_04930.
* 1-(5'-Phosphoribosyl)-5-amino-4-imidazolecarboxamide <=> 5-Amino-4-imidazolecarboxyamide. 1-(5'-Phosphoribosyl)-5-amino-4-imidazolecarboxamide + Diphosphate <=> 5-Amino-4-imidazolecarboxyamide + 5-Phospho-alpha-D-ribose 1-diphosphate (R04378, EC 2.4.2.7). Catalysed by adenine phosphoribosyltransferase: F0358_16465.
* Hypoxanthine => IMP. IMP + Diphosphate <=> Hypoxanthine + 5-Phospho-alpha-D-ribose 1-diphosphate (R01132, EC 2.4.2.8). Catalysed by hypoxanthine phosphoribosyltransferase: hpt (F0358_07885).
* Adenine <=> Deoxyadenosine. Deoxyadenosine + Orthophosphate <=> Adenine + 2-Deoxy-D-ribose 1-phosphate (R02557, EC 2.4.2.1). Catalysed by purine-nucleoside phosphorylase: F0358_11390.
* Deoxyadenosine => dAMP. ATP + Deoxyadenosine <=> ADP + dAMP (R02089, EC 2.7.1.76). Catalysed by deoxyadenosine/deoxycytidine kinase: F0358_10235.
* dAMP <=> dADP. ATP + dAMP <=> ADP + dADP (R01547, EC 2.7.4.3). Catalysed by adenylate kinase: F0358_07890.
* dAMP <=> Deoxyadenosine. dAMP + H2O <=> Deoxyadenosine + Orthophosphate (R02088, EC 3.1.3.5). Catalysed by 5'-nucleotidase: F0358_11695; 5'/3'-nucleotidase: surE.
* Deoxyinosine <=> Hypoxanthine. Deoxyinosine + Orthophosphate <=> Hypoxanthine + 2-Deoxy-D-ribose 1-phosphate (R02748, EC 2.4.2.1). Catalysed by purine-nucleoside phosphorylase: F0358_11390.
* AMP <=> Adenine. AMP + Diphosphate <=> Adenine + 5-Phospho-alpha-D-ribose 1-diphosphate (R00190, EC 2.4.2.7). Catalysed by adenine phosphoribosyltransferase: F0358_16465.
* Adenosine <=> Adenine. Adenosine + Orthophosphate <=> Adenine + alpha-D-Ribose 1-phosphate (R01561, EC 2.4.2.1). Catalysed by purine-nucleoside phosphorylase: F0358_11390.
* Xanthine => Xanthosine 5'-phosphate. Xanthosine 5'-phosphate + Diphosphate <=> Xanthine + 5-Phospho-alpha-D-ribose 1-diphosphate (R02142, EC 2.4.2.22, 2.4.2.8). Catalysed by hypoxanthine phosphoribosyltransferase: hpt; xanthine phosphoribosyltransferase: xpt (F0358_17000).
* Xanthosine 5'-phosphate => Xanthosine. Xanthosine 5'-phosphate + H2O <=> Xanthosine + Orthophosphate (R02719, EC 3.1.3.5). Catalysed by 5'-nucleotidase: F0358_11695; 5'/3'-nucleotidase: surE.
* Xanthosine <=> Xanthine. Xanthosine + Orthophosphate <=> Xanthine + alpha-D-Ribose 1-phosphate (R02297, EC 2.4.2.1). Catalysed by purine-nucleoside phosphorylase: F0358_11390.
* Guanine => GMP. GMP + Diphosphate <=> Guanine + 5-Phospho-alpha-D-ribose 1-diphosphate (R01229, EC 2.4.2.22, 2.4.2.8). Catalysed by hypoxanthine phosphoribosyltransferase: hpt; xanthine phosphoribosyltransferase: xpt.
* dGTP => dGMP. dGTP + H2O <=> dGMP + Diphosphate (R01855, EC 3.6.1.-). Catalysed by XTP/dITP diphosphohydrolase: rdgB (F0358_08980).
* dGMP <=> Deoxyguanosine. dGMP + H2O <=> Deoxyguanosine + Orthophosphate (R01968, EC 3.1.3.5). Catalysed by 5'-nucleotidase: F0358_11695; 5'/3'-nucleotidase: surE.
* dGMP <=> dGDP. ATP + dGMP <=> ADP + dGDP (R02090, EC 2.7.4.8). Catalysed by guanylate kinase: F0358_08645.
* N6-Succino-2-amino-2'-deoxyadenylate => dZMP. N6-Succino-2-amino-2'-deoxyadenylate <=> dZMP + Fumarate (R12851, EC 4.3.2.2). Catalysed by adenylosuccinate lyase: F0358_16435.
* dZMP => dZDP. dZMP + ATP <=> dZDP + ADP (R12852, EC 2.7.4.8). Catalysed by guanylate kinase: F0358_08645.
* dZDP => dZTP. dZDP + ATP <=> dZTP + ADP (R12853, EC 2.7.4.6). Catalysed by nucleoside-diphosphate kinase: F0358_03060.
* Deoxyguanosine <=> Guanine. Deoxyguanosine + Orthophosphate <=> Guanine + 2-Deoxy-D-ribose 1-phosphate (R01969, EC 2.4.2.1). Catalysed by purine-nucleoside phosphorylase: F0358_11390.
* dGTP => Deoxyguanosine. dGTP + H2O <=> Deoxyguanosine + Triphosphate (R01856, EC 3.1.5.1). Catalysed by dGTPase: dgt (F0358_08580).
* GTP => Guanosine 3'-diphosphate 5'-triphosphate. ATP + GTP <=> AMP + Guanosine 3'-diphosphate 5'-triphosphate (R00429, EC 2.7.6.5). Catalysed by GTP diphosphokinase / guanosine-3',5'-bis(diphosphate) 3'-diphosphatase: F0358_12420.
* Guanosine 3'-diphosphate 5'-triphosphate <=> Guanosine 3',5'-bis(diphosphate). Guanosine 3'-diphosphate 5'-triphosphate + H2O <=> Guanosine 3',5'-bis(diphosphate) + Orthophosphate (R03409, EC 3.6.1.11, 3.6.1.40). Catalysed by exopolyphosphatase / guanosine-5'-triphosphate,3'-diphosphate pyrophosphatase: F0358_10065.
* Guanosine 3',5'-bis(diphosphate) <=> GDP. Guanosine 3',5'-bis(diphosphate) + H2O <=> GDP + Diphosphate (R00336, EC 3.1.7.2). Catalysed by GTP diphosphokinase / guanosine-3',5'-bis(diphosphate) 3'-diphosphatase: F0358_12420.
* IDP <=> ITP. ATP + IDP <=> ADP + ITP (R00722, EC 2.7.4.6). Catalysed by nucleoside-diphosphate kinase: F0358_03060.
* ITP => IMP. ITP + H2O <=> IMP + Diphosphate (R00720, EC 3.6.1.66). Catalysed by XTP/dITP diphosphohydrolase: rdgB.
* alpha-D-Ribose 1-phosphate <=> D-Ribose 5-phosphate (R01057, EC 5.4.2.2). Catalysed by phosphoglucomutase: F0358_02070.
* XTP => Xanthosine 5'-phosphate. XTP + H2O <=> Xanthosine 5'-phosphate + Diphosphate (R02720, EC 3.6.1.66). Catalysed by XTP/dITP diphosphohydrolase: rdgB.
* dIDP <=> dITP. ATP + dIDP <=> ADP + dITP (R03530, EC 2.7.4.6). Catalysed by nucleoside-diphosphate kinase: F0358_03060.
* dITP => 2'-Deoxyinosine 5'-phosphate. dITP + H2O <=> 2'-Deoxyinosine 5'-phosphate + Diphosphate (R03531, EC 3.6.1.66). Catalysed by XTP/dITP diphosphohydrolase: rdgB.
* 3'-AMP => Adenosine. 3'-AMP + H2O <=> Adenosine + Orthophosphate (R01562, EC 3.1.3.6). Catalysed by 5'/3'-nucleotidase: surE.
* Guanosine 3'-phosphate => Guanosine. Guanosine 3'-phosphate + H2O <=> Guanosine + Orthophosphate (R02148, EC 3.1.3.6). Catalysed by 5'/3'-nucleotidase: surE.
* Sulfate => Adenylyl sulfate. ATP + Sulfate <=> Diphosphate + Adenylyl sulfate (R00529, EC 2.7.7.4). Catalysed by sulfate adenylyltransferase subunit 1: F0358_16815; sulfate adenylyltransferase subunit 2: F0358_16820.

## Modules complete in this genome
* De novo purine biosynthesis, PRPP + glutamine => IMP (M00048)
* Adenine ribonucleotide biosynthesis, IMP => ADP,ATP (M00049)
* Guanine ribonucleotide biosynthesis, IMP => GDP,GTP (M00050)
* Deoxyribonucleotide biosynthesis, ADP/GDP/CDP/UDP => dATP/dGTP/dCTP/dUTP (M00053)
* PRPP biosynthesis, ribose-5P => PRPP (M00005)
